A KEGG organism pathway
Organism: Flexistipes sinusarabici (Prokaryotes > Bacteria > Deferribacterota > Flexistipes)
Derived from the reference map by orthology, which does not show that the pathway is active here.

## Reactions
- UDP-glucose <=> UDP-glucuronate. UDP-glucose + H2O + 2 NAD+ <=> UDP-glucuronate + 2 NADH + 2 H+ (R00286, EC 1.1.1.22). Catalysed by UDPglucose 6-dehydrogenase: Flexsi_0024.
- D-Glucose 1-phosphate => UDP-glucose. UTP + D-Glucose 1-phosphate <=> Diphosphate + UDP-glucose (R00289, EC 2.7.7.9). Catalysed by UTP--glucose-1-phosphate uridylyltransferase: Flexsi_1892.
- D-Ribulose 5-phosphate <=> D-Xylulose 5-phosphate (R01529, EC 5.1.3.1). Catalysed by ribulose-phosphate 3-epimerase: Flexsi_2293.
- D-Ribulose 1-phosphate <=> Glycerone phosphate + Glycolaldehyde (R12696, EC 4.1.2.17). Catalysed by L-fuculose-phosphate aldolase: Flexsi_0495.

## Compounds on the reference map, across all species
Pyruvate; 2-Oxoglutarate; UDP-glucose; D-Glucose 1-phosphate; Glycerone phosphate; Glycerol; UDP-glucuronate; D-Xylose; D-Glucuronate; D-Ribulose 5-phosphate; 2-Dehydro-3-deoxy-D-gluconate; D-Arabinose; D-Xylulose 5-phosphate; L-Arabinose; Glycolaldehyde; D-Ribulose; D-Xylulose; L-Xylulose; D-Galacturonate; Xylitol; 2,5-Dioxopentanoate; Pectate; Ribitol; D-Lyxose; D-Xylonate; L-Ribulose; D-Mannonate; L-Arabitol; D-Tagaturonate; 3-Dehydro-L-gulonate; Pectin; CDP-ribitol; L-Gulonate; D-Altronate; D-Fructuronate; D-Ribitol 5-phosphate; L-Ribulose 5-phosphate; L-Lyxose; D-Arabitol; D-Xylonolactone; Digalacturonate; L-Glyceraldehyde; D-Xylono-1,4-lactone; beta-D-Glucuronoside; L-Xylulose 5-phosphate; 2-Dehydro-3-deoxy-D-xylonate; 5-Dehydro-4-deoxy-D-glucuronate; (4S)-4,6-Dihydroxy-2,5-dioxohexanoate; (4R,5S)-4,5,6-Trihydroxy-2,3-dioxohexanoate; D-Glucuronate 1-phosphate; L-Xylonate; L-Lyxonate; 4-(4-Deoxy-alpha-D-gluc-4-enuronosyl)-D-galacturonate; L-Xylulose 1-phosphate; 3-Dehydro-L-gulonate 6-phosphate; L-Galactonate; 2-Dehydro-3-deoxy-L-galactonate; D-Ribulose 1-phosphate; 4-Deoxy-L-threo-hex-4-enopyranuronate

Name of this pathway: Pentose and glucuronate interconversions - Flexistipes sinusarabici
KEGG pathway fsi00040
Class: Metabolism > Carbohydrate metabolism

## Related pathways
- Glycolysis / Gluconeogenesis; Citrate cycle (TCA cycle); Pentose phosphate pathway; Galactose metabolism; Ascorbate and aldarate metabolism; Amino sugar and nucleotide sugar metabolism; Glycerolipid metabolism; Inositol phosphate metabolism; Riboflavin metabolism
